Pathway: Pantothenate and CoA biosynthesis - Thermodesulfomicrobium sp. WS
KEGG pathway thew00770
Organism: Thermodesulfomicrobium sp. WS (Prokaryotes > Bacteria > Thermodesulfobacteriota > Thermodesulfomicrobium)
Projected from a reference pathway through KEGG orthologs, so not all of it need apply to this organism.
Class: Metabolism > Metabolism of cofactors and vitamins

Pantothenate biosynthesis, valine/L-aspartate => pantothenate (module M00119, partly present)
1) L-Valine <=> 3-Methyl-2-oxobutanoic acid. L-Valine + 2-Oxoglutarate <=> 3-Methyl-2-oxobutanoic acid + L-Glutamate (R01214, EC 2.6.1.42). Catalysed by branched-chain amino acid aminotransferase: TDMWS_00910, ilvE (TDMWS_14050).
2) 3-Methyl-2-oxobutanoic acid => 2-Dehydropantoate. 5,10-Methylenetetrahydrofolate + 3-Methyl-2-oxobutanoic acid + H2O <=> Tetrahydrofolate + 2-Dehydropantoate (R01226, EC 2.1.2.11). Catalysed by 3-methyl-2-oxobutanoate hydroxymethyltransferase: panB (TDMWS_13720).
3) 2-Dehydropantoate <=> (R)-Pantoate. Reaction R02472. No gene is listed for this step.
4) New starting compound: L-Aspartate => beta-Alanine. L-Aspartate <=> beta-Alanine + CO2 (R00489, EC 4.1.1.11). Catalysed by aspartate 1-decarboxylase: panD (TDMWS_13730).
5) (R)-Pantoate + beta-Alanine => Pantothenate. ATP + (R)-Pantoate + beta-Alanine <=> AMP + Diphosphate + Pantothenate (R02473, EC 6.3.2.1). Catalysed by pantoate--beta-alanine ligase: panC (TDMWS_13740).

Further reactions
- D-4'-Phosphopantothenate => (R)-4'-Phosphopantothenoyl-L-cysteine. CTP + D-4'-Phosphopantothenate + L-Cysteine <=> CMP + Diphosphate + (R)-4'-Phosphopantothenoyl-L-cysteine (R04231, EC 6.3.2.5). Catalysed by phosphopantothenoylcysteine decarboxylase / phosphopantothenate---cysteine ligase: coaBC (TDMWS_02870).
- (R)-4'-Phosphopantothenoyl-L-cysteine => Pantetheine 4'-phosphate. (R)-4'-Phosphopantothenoyl-L-cysteine <=> Pantetheine 4'-phosphate + CO2 (R03269, EC 4.1.1.36). Catalysed by phosphopantothenoylcysteine decarboxylase / phosphopantothenate---cysteine ligase: coaBC.
- Pantetheine 4'-phosphate <=> Dephospho-CoA. ATP + Pantetheine 4'-phosphate <=> Diphosphate + Dephospho-CoA (R03035, EC 2.7.7.3). Catalysed by pantetheine-phosphate adenylyltransferase: coaD (TDMWS_15740).
- Pantothenate => D-4'-Phosphopantothenate. ATP + Pantothenate <=> ADP + D-4'-Phosphopantothenate (R03018, EC 2.7.1.33). Catalysed by type III pantothenate kinase: coaX (TDMWS_00390).
- Pantetheine 4'-phosphate <=> Dephospho-CoA. Dephospho-CoA + H2O <=> Pantetheine 4'-phosphate + AMP (R03036, EC 3.6.1.9). Catalysed by nucleoside triphosphate diphosphatase: mazG (TDMWS_18210).
- CoA + Apo-[acyl-carrier protein] => Acyl-carrier protein + Adenosine 3',5'-bisphosphate. CoA + Apo-[acyl-carrier protein] <=> Adenosine 3',5'-bisphosphate + Acyl-carrier protein (R01625, EC 2.7.8.7). Catalysed by holo-[acyl-carrier protein] synthase: acpS (TDMWS_19370).
- Pyruvate => (S)-2-Acetolactate. (S)-2-Acetolactate + CO2 <=> 2 Pyruvate (R00226, EC 2.2.1.6). Catalysed by acetolactate synthase I/II/III large subunit: ilvB-2 (TDMWS_15650); acetolactate synthase I/III small subunit: ilvH_1 (TDMWS_15640), ilvH_2 (TDMWS_21240).
- (S)-2-Acetolactate => (R)-2,3-Dihydroxy-3-methylbutanoate. (R)-2,3-Dihydroxy-3-methylbutanoate + NADP+ <=> (S)-2-Acetolactate + NADPH + H+ (R04439, EC 1.1.1.86). Catalysed by ketol-acid reductoisomerase: ilvC (TDMWS_15630).
- (R)-2,3-Dihydroxy-3-methylbutanoate => 3-Methyl-2-oxobutanoic acid. (R)-2,3-Dihydroxy-3-methylbutanoate <=> 3-Methyl-2-oxobutanoic acid + H2O (R04441, EC 4.2.1.9). Catalysed by dihydroxy-acid dehydratase: ilvD (TDMWS_03270).
- Pantetheine => Pantetheine 4'-phosphate. ATP + Pantetheine <=> ADP + Pantetheine 4'-phosphate (R02971, EC 2.7.1.33). Catalysed by type III pantothenate kinase: coaX.
- N-((R)-Pantothenoyl)-L-cysteine => (R)-4'-Phosphopantothenoyl-L-cysteine. ATP + N-((R)-Pantothenoyl)-L-cysteine <=> ADP + (R)-4'-Phosphopantothenoyl-L-cysteine (R04391, EC 2.7.1.33). Catalysed by type III pantothenate kinase: coaX.

Compounds on the reference map, across all species
CoA; Pyruvate; L-Aspartate; Adenosine 3',5'-bisphosphate; L-Cysteine; beta-Alanine; Uracil; 3-Methyl-2-oxobutanoic acid; L-Valine; Acyl-carrier protein; 5,6-Dihydrouracil; (R)-Pantoate; Spermine; Pantetheine; Pantothenate; Dephospho-CoA; 2-Dehydropantoate; (R)-4-Dehydropantoate; (R)-3,3-Dimethylmalate; Pantetheine 4'-phosphate; 3-Ureidopropionate; D-4'-Phosphopantothenate; Apo-[acyl-carrier protein]; N-((R)-Pantothenoyl)-L-cysteine; (R)-2,3-Dihydroxy-3-methylbutanoate; (R)-4'-Phosphopantothenoyl-L-cysteine; 3-Aminopropanal; Pantothenol; (S)-2-Acetolactate; (R)-4-Phosphopantoate

Modules complete in this genome
- Valine/isoleucine biosynthesis, pyruvate => valine / 2-oxobutanoate => isoleucine (M00019)

Related pathways
- Glycolysis / Gluconeogenesis; Pyrimidine metabolism; Alanine, aspartate and glutamate metabolism; Cysteine and methionine metabolism; Arginine and proline metabolism; beta-Alanine metabolism; Propanoate metabolism
